Organism: Anthoceros agrestis
Source: MapMan bin assignment (PLAZA 5.0)

Genes assigned to this bin (1):
- AagrBONN_evm.TU.Sc2ySwM_117.110

MapMan bin: RNA biosynthesis > transcriptional regulation > Homeobox  transcription factor superfamily > transcription factor (PHD)
Identifier: 15.5.3.8
Parent bin: RNA biosynthesis > transcriptional regulation > Homeobox  transcription factor superfamily
